Organism: Xanthomarina spongicola. Proteins placed by automatic annotation (unreviewed entries).

Sub-pathway: (S)-3-hydroxy-3-methylglutaryl-CoA from (R)-mevalonate
Step 1 of 1: hydroxymethylglutaryl-CoA reductase (EC 1.1.1.88). Genes: LX78_01586 (A0A316DLP7)
  (R)-mevalonate + 2 NAD(+) + CoA = (3S)-3-hydroxy-3-methylglutaryl-CoA + 2 NADH + 2 H(+) [RHEA:14833]

Pathway: (R)-mevalonate degradation (metabolic intermediate metabolism) in Xanthomarina spongicola.
